Pathway: Alanine, aspartate and glutamate metabolism - Blautia hansenii
KEGG pathway bhan00250
Organism: Blautia hansenii (Prokaryotes > Bacteria > Clostridia > Blautia)
Derived from the reference map by orthology, which does not show that the pathway is active here.
Class: Metabolism > Amino acid metabolism

Reactions:
- L-Glutamate <=> Ammonia + 2-Oxoglutarate. L-Glutamate + NADP+ + H2O <=> 2-Oxoglutarate + Ammonia + NADPH + H+ (R00248, EC 1.4.1.13, 1.4.1.4). Catalysed by glutamate dehydrogenase (NADP+): CGC63_05520; glutamate synthase (NADPH) small chain: gltA (CGC63_07450).
- L-Glutamine + 2-Oxoglutarate => L-Glutamate. 2 L-Glutamate + NADP+ <=> L-Glutamine + 2-Oxoglutarate + NADPH + H+ (R00114, EC 1.4.1.13). Catalysed by glutamate synthase (NADPH) small chain: gltA.
- L-Glutamate => L-Glutamine. ATP + L-Glutamate + Ammonia <=> ADP + Orthophosphate + L-Glutamine (R00253, EC 6.3.1.2). Catalysed by glutamine synthetase: CGC63_12670, CGC63_13935, CGC63_13955.
- L-Glutamine => Ammonia + L-Glutamate. L-Glutamine + H2O <=> L-Glutamate + Ammonia (R00256, EC 3.5.1.2, 6.3.5.5). Catalysed by glutaminase: glsA (CGC63_05890); carbamoyl-phosphate synthase large subunit: CGC63_04225, CGC63_08650; carbamoyl-phosphate synthase small subunit: CGC63_04220.
- L-Glutamine => Carbamoyl phosphate. 2 ATP + L-Glutamine + HCO3- + H2O <=> 2 ADP + Orthophosphate + L-Glutamate + Carbamoyl phosphate (R00575, EC 6.3.5.5). Catalysed by carbamoyl-phosphate synthase large subunit: CGC63_04225, CGC63_08650; carbamoyl-phosphate synthase small subunit: CGC63_04220.
- L-Glutamine => D-Glucosamine 6-phosphate. L-Glutamine + D-Fructose 6-phosphate <=> L-Glutamate + D-Glucosamine 6-phosphate (R00768, EC 2.6.1.16). Catalysed by glutamine---fructose-6-phosphate transaminase (isomerizing): glmS (CGC63_00560).
- L-Glutamine => 5-Phosphoribosylamine. 5-Phosphoribosylamine + Diphosphate + L-Glutamate <=> L-Glutamine + 5-Phospho-alpha-D-ribose 1-diphosphate + H2O (R01072, EC 2.4.2.14). Catalysed by amidophosphoribosyltransferase: CGC63_05055, CGC63_13910.
- L-Alanine <=> Pyruvate. L-Alanine + 2-Oxoglutarate <=> Pyruvate + L-Glutamate (R00258, EC 2.6.1.2). Catalysed by alanine-synthesizing transaminase: CGC63_04845.
- Pyruvate => L-Alanine. L-Alanine + NAD+ + H2O <=> Pyruvate + Ammonia + NADH + H+ (R00396, EC 1.4.1.1). Catalysed by alanine dehydrogenase: ald (CGC63_05360).
- L-Aspartate <=> Oxaloacetate. L-Aspartate + 2-Oxoglutarate <=> Oxaloacetate + L-Glutamate (R00355, EC 2.6.1.1). Catalysed by aspartate aminotransferase: CGC63_01805.
- L-Aspartate => Oxaloacetate. L-Aspartate + H2O + Oxygen <=> Oxaloacetate + Ammonia + Hydrogen peroxide (R00357, EC 1.4.3.16). Catalysed by L-aspartate oxidase: CGC63_08865.
- L-Aspartate => L-Asparagine. ATP + L-Aspartate + Ammonia <=> AMP + Diphosphate + L-Asparagine (R00483, EC 6.3.1.1). Catalysed by aspartate--ammonia ligase: CGC63_02740.
- L-Asparagine => L-Aspartate. L-Asparagine + H2O <=> L-Aspartate + Ammonia (R00485, EC 3.5.1.1). Catalysed by L-asparaginase: CGC63_01685.
- L-Aspartate <=> L-Asparagine. ATP + L-Aspartate + L-Glutamine + H2O <=> AMP + Diphosphate + L-Asparagine + L-Glutamate (R00578, EC 6.3.5.4). Catalysed by asparagine synthase (glutamine-hydrolysing): asnB (CGC63_11010).
- L-Aspartate => N6-(1,2-Dicarboxyethyl)-AMP. GTP + IMP + L-Aspartate <=> GDP + Orthophosphate + N6-(1,2-Dicarboxyethyl)-AMP (R01135, EC 6.3.4.4). Catalysed by adenylosuccinate synthase: CGC63_12035.
- N6-(1,2-Dicarboxyethyl)-AMP => Fumarate. N6-(1,2-Dicarboxyethyl)-AMP <=> Fumarate + AMP (R01083, EC 4.3.2.2). Catalysed by adenylosuccinate lyase: CGC63_12480.
- L-Aspartate => N-Carbamoyl-L-aspartate. Carbamoyl phosphate + L-Aspartate <=> Orthophosphate + N-Carbamoyl-L-aspartate (R01397, EC 2.1.3.2). Catalysed by aspartate carbamoyltransferase catalytic subunit: pyrB (CGC63_08415); aspartate carbamoyltransferase regulatory subunit: CGC63_08410.
- L-Aspartate => N-(L-Arginino)succinate. ATP + L-Citrulline + L-Aspartate <=> AMP + Diphosphate + N-(L-Arginino)succinate (R01954, EC 6.3.4.5). Catalysed by argininosuccinate synthase: CGC63_03805.
- N-(L-Arginino)succinate => Fumarate. N-(L-Arginino)succinate <=> Fumarate + L-Arginine (R01086, EC 4.3.2.1). Catalysed by argininosuccinate lyase: argH (CGC63_08715).

Other genes on the map:
- CGC63_13930: asparagine synthetase
